Organism: Homo sapiens

Predicted complexes listed under this subunit:
1. [this subunit], SNCA, SNCB [CFinder, Compleat]

Subunit: SEPTIN4